Glycine, serine and threonine metabolism - Candidatus Vesicomyidisocius calyptogenae
KEGG pathway vok00260
Organism: Candidatus Vesicomyidisocius calyptogenae (Prokaryotes > Bacteria > other Gammaproteobacteria > Vesicomyidisocius)
Projected from a reference pathway through KEGG orthologs, so not all of it need apply to this organism.
Class: Metabolism > Amino acid metabolism

Serine is derived from 3-phospho-D-glycerate, an intermediate of glycolysis, and glycine is derived from serine. Threonine is an essential amino acid, which animals cannot synthesize. In bacteria and plants, threonine is derived from aspartate.

Serine biosynthesis, glycerate-3P => serine (module M00020, complete in this genome):
1) 3-Phospho-D-glycerate <=> 3-Phosphonooxypyruvate. 3-Phospho-D-glycerate + NAD+ <=> 3-Phosphonooxypyruvate + NADH + H+ (R01513, EC 1.1.1.95). Catalysed by D-3-phosphoglycerate dehydrogenase / 2-oxoglutarate reductase: serA (COSY_0580).
2) 3-Phosphonooxypyruvate <=> O-Phospho-L-serine. O-Phospho-L-serine + 2-Oxoglutarate <=> 3-Phosphonooxypyruvate + L-Glutamate (R04173, EC 2.6.1.52). Catalysed by phosphoserine aminotransferase: serC (COSY_0581).
3) O-Phospho-L-serine => L-Serine. O-Phospho-L-serine + H2O <=> L-Serine + Orthophosphate (R00582, EC 3.1.3.3). Catalysed by phosphoserine phosphatase: serB (COSY_0257).

Threonine biosynthesis, aspartate => homoserine => threonine (module M00018, partly present):
1) L-Aspartate => 4-Phospho-L-aspartate. ATP + L-Aspartate <=> ADP + 4-Phospho-L-aspartate (R00480, EC 2.7.2.4). Catalysed by aspartate kinase: COSY_0540.
2) 4-Phospho-L-aspartate => L-Aspartate 4-semialdehyde. L-Aspartate 4-semialdehyde + Orthophosphate + NADP+ <=> 4-Phospho-L-aspartate + NADPH + H+ (R02291, EC 1.2.1.11). Catalysed by aspartate-semialdehyde dehydrogenase: asd (COSY_0851).
3) L-Aspartate 4-semialdehyde <=> L-Homoserine. L-Homoserine + NAD+ <=> L-Aspartate 4-semialdehyde + NADH + H+ (R01773, EC 1.1.1.3). Catalysed by homoserine dehydrogenase: thrA (COSY_0706). Alternatively: L-Homoserine + NADP+ <=> L-Aspartate 4-semialdehyde + NADPH + H+ (R01775, EC 1.1.1.3). Catalysed by homoserine dehydrogenase: thrA.
4) L-Homoserine => O-Phospho-L-homoserine. Reaction R01771. No gene is listed for this step.
5) O-Phospho-L-homoserine => L-Threonine. O-Phospho-L-homoserine + H2O <=> L-Threonine + Orthophosphate (R01466, EC 4.2.3.1). Catalysed by threonine synthase: thrC (COSY_0707).

Glycine cleavage system (module M00621, partly present):
1) Glycine + Lipoylprotein => [Protein]-S8-aminomethyldihydrolipoyllysine + CO2. Reaction R03425. No gene is listed for this step.
2) [Protein]-S8-aminomethyldihydrolipoyllysine + Tetrahydrofolate <=> Dihydrolipoylprotein + 5,10-Methylenetetrahydrofolate + Ammonia (R04125, EC 2.1.2.10). Catalysed by glycine cleavage system T protein (aminomethyltransferase): gcvT (COSY_0830).
3) Dihydrolipoylprotein => Lipoylprotein. Dihydrolipoylprotein + NAD+ <=> Lipoylprotein + NADH + H+ (R03815, EC 1.8.1.4). Catalysed by dihydrolipoyl dehydrogenase: lpdA (COSY_0864).
4) From the substrate of step 2: Glycine + Tetrahydrofolate => Ammonia + 5,10-Methylenetetrahydrofolate. Glycine + Tetrahydrofolate + NAD+ <=> 5,10-Methylenetetrahydrofolate + Ammonia + CO2 + NADH + H+ (R01221, EC 1.4.1.27). Catalysed by dihydrolipoyl dehydrogenase: lpdA; glycine cleavage system T protein (aminomethyltransferase): gcvT; glycine cleavage system H protein: gcvH (COSY_0829).

Further reactions:
  Glycine <=> L-Serine. 5,10-Methylenetetrahydrofolate + Glycine + H2O <=> Tetrahydrofolate + L-Serine (R00945, EC 2.1.2.1). Catalysed by glycine hydroxymethyltransferase: glyA (COSY_0584).
  L-Serine => Pyruvate. L-Serine <=> Pyruvate + Ammonia (R00220, EC 4.3.1.19). Catalysed by threonine dehydratase: COSY_0391.
  Glycine <=> Glyoxylate. Glycine + 2-Oxoglutarate <=> Glyoxylate + L-Glutamate (R00372, EC 2.6.1.44). Catalysed by alanine-glyoxylate transaminase / serine-glyoxylate transaminase / serine-pyruvate transaminase: COSY_0293.
  L-Threonine => 2-Oxobutanoate. L-Threonine <=> 2-Oxobutanoate + Ammonia (R00996, EC 4.3.1.19). Catalysed by threonine dehydratase: COSY_0391.
  L-Serine <=> Hydroxypyruvate. L-Serine + Pyruvate <=> Hydroxypyruvate + L-Alanine (R00585, EC 2.6.1.51). Catalysed by alanine-glyoxylate transaminase / serine-glyoxylate transaminase / serine-pyruvate transaminase: COSY_0293.
  L-Serine <=> Glycine. L-Serine + Glyoxylate <=> Hydroxypyruvate + Glycine (R00588, EC 2.6.1.45). Catalysed by alanine-glyoxylate transaminase / serine-glyoxylate transaminase / serine-pyruvate transaminase: COSY_0293.
  L-Serine => Phosphatidylserine. CDP-diacylglycerol + L-Serine <=> CMP + Phosphatidylserine (R01800, EC 2.7.8.8). Catalysed by CDP-diacylglycerol---serine O-phosphatidyltransferase: pssA (COSY_0414).
  L-Serine => L-Tryptophan. L-Serine + Indoleglycerol phosphate <=> L-Tryptophan + D-Glyceraldehyde 3-phosphate + H2O (R02722, EC 4.2.1.20). Catalysed by tryptophan synthase alpha chain: trpA (COSY_0927); tryptophan synthase beta chain: trpB (COSY_0933).
  2-Phospho-D-glycerate <=> 3-Phospho-D-glycerate (R01518, EC 5.4.2.12). Catalysed by 2,3-bisphosphoglycerate-independent phosphoglycerate mutase: gpm (COSY_0969).

Modules complete in this genome:
  Serine biosynthesis, glycerate-3P => serine (M00020)
